Glutathione metabolism in Roseovarius marisflavi

Class: Sulfur metabolism. Proteins placed by automatic annotation (unreviewed entries).

Member: gamma-glutamyltransferase (EC 2.3.2.2); glutathione gamma-glutamate hydrolase (EC 3.4.19.13). Genes: SAMN05444414_12615 (A0A1M7CJD4)
  an N-terminal (5-L-glutamyl)-[peptide] + an alpha-amino acid = 5-L-glutamyl amino acid + an N-terminal L-alpha-aminoacyl-[peptide] [RHEA:23904]
  glutathione + H2O = L-cysteinylglycine + L-glutamate [RHEA:28807]
  an S-substituted glutathione + H2O = an S-substituted L-cysteinylglycine + L-glutamate [RHEA:59468]
